A KEGG organism pathway
Organism: Enterobacter hormaechei subsp. hormaechei (Prokaryotes > Bacteria > Enterobacteria > Enterobacter)
Projected from a reference pathway through KEGG orthologs, so not all of it need apply to this organism.

## Reaction sequence 1
1. L-Aspartate => Iminoaspartate. L-Aspartate + Oxygen <=> Iminoaspartate + Hydrogen peroxide (R00481, EC 1.4.3.16). Catalysed by L-aspartate oxidase: LI64_15935. Alternatively: L-Aspartate + NAD+ <=> Iminoaspartate + NADH + H+ (R07410, EC 1.4.1.21). Catalysed by aspartate dehydrogenase: LI64_17535. Alternatively: L-Aspartate + NADP+ <=> Iminoaspartate + NADPH + H+ (R07407, EC 1.4.1.21). Catalysed by aspartate dehydrogenase: LI64_17535.
2. Iminoaspartate => Quinolinate. Quinolinate + 2 H2O + Orthophosphate <=> Iminoaspartate + Glycerone phosphate (R04292, EC 2.5.1.72). Catalysed by quinolinate synthase: LI64_06870.
3. Quinolinate => Nicotinate D-ribonucleotide. Nicotinate D-ribonucleotide + Diphosphate + CO2 <=> Quinolinate + 5-Phospho-alpha-D-ribose 1-diphosphate (R03348, EC 2.4.2.19). Catalysed by nicotinate-nucleotide pyrophosphorylase (carboxylating): LI64_03830.
4. Nicotinate D-ribonucleotide <=> Deamino-NAD+. ATP + Nicotinate D-ribonucleotide <=> Diphosphate + Deamino-NAD+ (R03005, EC 2.7.7.1, 2.7.7.18). Catalysed by nicotinate-nucleotide adenylyltransferase: LI64_06435; HTH-type transcriptional regulator, transcriptional repressor of NAD biosynthesis genes: LI64_03290.
5. Deamino-NAD+ => NAD+. ATP + Deamino-NAD+ + Ammonia <=> AMP + Diphosphate + NAD+ (R00189, EC 6.3.1.5). Catalysed by NAD+ synthase: nadE (LI64_09105).

## Further reactions
- Succinate semialdehyde => Succinate. Succinate semialdehyde + NAD+ + H2O <=> Succinate + NADH + H+ (R00713, EC 1.2.1.16, 1.2.1.24). Catalysed by succinate-semialdehyde dehydrogenase / glutarate-semialdehyde dehydrogenase: LI64_02955, gabD (LI64_19350); succinate-semialdehyde dehydrogenase: LI64_11530.
- Succinate semialdehyde => Succinate. Succinate semialdehyde + NADP+ + H2O <=> Succinate + NADPH + H+ (R00714, EC 1.2.1.16, 1.2.1.79). Catalysed by succinate-semialdehyde dehydrogenase / glutarate-semialdehyde dehydrogenase: LI64_02955, gabD; succinate-semialdehyde dehydrogenase: LI64_11530.
- Nicotinate D-ribonucleotide <=> Nicotinate. Nicotinate D-ribonucleotide + Diphosphate + ADP + Orthophosphate <=> Nicotinate + 5-Phospho-alpha-D-ribose 1-diphosphate + ATP + H2O + H+ (R01724, EC 6.3.4.21). Catalysed by nicotinate phosphoribosyltransferase: LI64_07925.
- Nicotinate D-ribonucleotide => Nicotinate D-ribonucleoside. Nicotinate D-ribonucleotide + H2O <=> Nicotinate D-ribonucleoside + Orthophosphate (R03346, EC 3.1.3.5). Catalysed by 5'-nucleotidase: LI64_06570; 5'/3'-nucleotidase: surE (LI64_16735); 5'-nucleotidase / UDP-sugar diphosphatase: ushA (LI64_05375).
- Nicotinate D-ribonucleoside <=> Nicotinate. Nicotinate D-ribonucleoside + Orthophosphate <=> Nicotinate + alpha-D-Ribose 1-phosphate + H+ (R02295, EC 2.4.2.1). Catalysed by purine-nucleoside phosphorylase: deoD (LI64_03260).
- Deamino-NAD+ => Nicotinate D-ribonucleotide. Deamino-NAD+ + H2O <=> AMP + Nicotinate D-ribonucleotide (R03004, EC 3.6.1.22, 3.6.1.9). Catalysed by NAD+ diphosphatase: nudC (LI64_01465); nucleoside triphosphate diphosphatase: mazG (LI64_16855).
- NAD+ => Nicotinamide. NAD+ + H2O <=> Nicotinamide + ADP-ribose (R00102, EC 3.2.2.5). Catalysed by NAD(P)(+) glycohydrolase toxin Tse6: LI64_12510.
- Nicotinamide => Nicotinate. Nicotinamide + H2O <=> Nicotinate + Ammonia (R01268, EC 3.5.1.19). Catalysed by nicotinamidase/pyrazinamidase: LI64_08940.
- NAD+ => Nicotinamide D-ribonucleotide. NAD+ + H2O <=> AMP + Nicotinamide D-ribonucleotide (R00103, EC 3.6.1.22, 3.6.1.9). Catalysed by NAD+ diphosphatase: nudC; nucleoside triphosphate diphosphatase: mazG.
- Nicotinamide D-ribonucleotide <=> NAD+. ATP + Nicotinamide D-ribonucleotide <=> Diphosphate + NAD+ (R00137, EC 2.7.7.1, 2.7.7.18). Catalysed by nicotinate-nucleotide adenylyltransferase: LI64_06435; HTH-type transcriptional regulator, transcriptional repressor of NAD biosynthesis genes: LI64_03290.
- NAD+ => NADP+. ATP + NAD+ <=> ADP + NADP+ (R00104, EC 2.7.1.23). Catalysed by NAD+ kinase: ppnK (LI64_16135).
- NAD+ <=> NADP+. NADPH + NAD+ <=> NADP+ + NADH (R00112, EC 1.6.1.1). Catalysed by NAD(P) transhydrogenase: LI64_21225.
- NAD+ => Nicotinamide. NAD+ + Histone N6-acetyl-L-lysine + H2O <=> Nicotinamide + Histone-L-lysine + O-Acetyl-ADP-ribose + H+ (R10633, EC 2.3.1.286). Catalysed by NAD-dependent protein deacetylase/lipoamidase: LI64_08735.
- NAD+ => Nicotinamide. NAD+ + Protein N6-acetyl-L-lysine + H2O <=> Nicotinamide + Protein lysine + O-Acetyl-ADP-ribose + H+ (R10634, EC 2.3.1.286). Catalysed by NAD-dependent protein deacetylase/lipoamidase: LI64_08735.
- NAD+ <=> NADP+. NADPH + NAD+ + H+ <=> NADP+ + NADH + H+ (R13176, EC 7.1.1.1). Catalysed by proton-translocating NAD(P)+ transhydrogenase subunit alpha: pntA (LI64_09875); proton-translocating NAD(P)+ transhydrogenase subunit beta: pntB (LI64_09880).
- Nicotinamide D-ribonucleotide => Nicotinate D-ribonucleotide. Nicotinamide D-ribonucleotide + H2O <=> Nicotinate D-ribonucleotide + Ammonia (R02322, EC 3.5.1.42). Catalysed by nicotinamide-nucleotide amidase: LI64_16405.
- Nicotinamide D-ribonucleotide => Nicotinamide-beta-riboside. Nicotinamide D-ribonucleotide + H2O <=> Nicotinamide-beta-riboside + Orthophosphate (R02323, EC 3.1.3.5). Catalysed by 5'-nucleotidase: LI64_06570; 5'/3'-nucleotidase: surE; 5'-nucleotidase / UDP-sugar diphosphatase: ushA.
- Nicotinamide-beta-riboside <=> Nicotinamide. Nicotinamide-beta-riboside + Orthophosphate <=> Nicotinamide + alpha-D-Ribose 1-phosphate (R02294, EC 2.4.2.1). Catalysed by purine-nucleoside phosphorylase: deoD.
- Nicotinamide-beta-riboside => Nicotinamide D-ribonucleotide. ATP + Nicotinamide-beta-riboside <=> ADP + Nicotinamide D-ribonucleotide (R02324, EC 2.7.1.22). Catalysed by HTH-type transcriptional regulator, transcriptional repressor of NAD biosynthesis genes: LI64_03290.

## Compounds on the reference map, across all species
NAD+; NADP+; Pyruvate; Succinate; L-Aspartate; Glycerone phosphate; Fumarate; Nicotinamide; Propanoate; Succinate semialdehyde; Nicotinate; 4-Aminobutanoate; Nicotinamide D-ribonucleotide; Nicotine; Deamino-NAD+; 2,3-Dimethylmaleate; 6-Hydroxynicotinate; (S)-6-Hydroxynicotine; 2,5-Dihydroxypyridine; Nicotinate D-ribonucleotide; 6-Hydroxypseudooxynicotine; Maleic acid; Maleamate; Methylitaconate; 1-Methylnicotinamide; 2-Methyleneglutarate; (R)-6-Hydroxynicotine; 2,6-Dihydroxypyridine; Nicotinamide-beta-riboside; 2,3,6-Trihydroxypyridine; (2R,3S)-2,3-Dimethylmalate; Quinolinate; 6-Oxo-1,4,5,6-tetrahydronicotinate; Nicotinurate; Iminoaspartate; Nicotinate D-ribonucleoside; N1-Methyl-2-pyridone-5-carboxamide; N1-Methyl-4-pyridone-5-carboxamide; 1-Methylpyrrolinium; 2,6-Dihydroxynicotinate; 2,6-Dihydroxypseudooxynicotine; 4-Methylaminobutyrate; 2,6-Dihydroxy-N-methylmyosmine; Blue pigment; 2-Formylglutarate; (R)-Nicotine; (S)-2-(Hydroxymethyl)glutarate; N-Formylmaleamic acid; 4-Oxo-1-(3-pyridyl)-1-butanone; 3-Succinoylpyridine; 6-Hydroxy-3-succinoylpyridine; Pseudooxynicotine; 3,3'-Bipyridine-2,2',5,5',6,6'-hexol; N-Methylmyosmine; 5-(6-Hydroxypyridin-3-yl)-1-methyl-3,4-dihydro-2H-pyrrol-1-ium

Name of this pathway: Nicotinate and nicotinamide metabolism - Enterobacter hormaechei subsp. hormaechei
KEGG pathway eclz00760
Class: Metabolism > Metabolism of cofactors and vitamins

## Modules complete in this genome
- NAD biosynthesis, aspartate => quinolinate => NAD (M00115)

## Related pathways
- Citrate cycle (TCA cycle); Alanine, aspartate and glutamate metabolism; Tryptophan metabolism; Pyruvate metabolism; C5-Branched dibasic acid metabolism
